Gibberellin biosynthesis II (early C-3 hydroxylation)

Organism: Lolium perenne
Source: Plant Reactome R-LPR-1119377; GO: gibberellin biosynthetic process (GO:0009686)

Inferred computationally, by protein orthology, from the curated rice pathway; names of forms and residue numbers follow that pathway's proteins.

Parent pathway: Hormone signaling, transport, and metabolism

Steps in order:

1. GA14+O2+alpha-ketoglutarate->GA37+CO2+succinate
Inputs: GA14 + O2 + 2OG
Outputs: GA37 + CO2 + SUCCA
Compartment: cytosol
Where:
  GA14 = gibberellin A14
  2OG = 2-oxoglutarate(2-)
  GA37 = gibberellin A37
  SUCCA = succinate(2-)
Leads to: step 2

2. GA37+alpha-ketoglutarate+O2->GA36+succinate+CO2+H2O
Inputs: GA37 + 2OG + O2
Outputs: GA36 + SUCCA + CO2 + H2O
Compartment: cytosol
Where:
  GA36 = gibberellin A36
Leads to: step 3

3. GA36+O2+alpha-ketoglutarate->GA4+succinate+CO2
Inputs: GA36 + O2 + 2OG
Outputs: GA4 + SUCCA + CO2
Compartment: cytosol
Where:
  GA4 = gibberellin A4